MapMan bin: Lipid metabolism > fatty acid metabolism > citrate shuttle > MPC pyruvate carrier complex > component MPC2
Species: Solanum lycopersicum
Database: MapMan bin assignment (MapMan store resource 539)
Identifier: 5.1.1.5.2
Parent bin: Lipid metabolism > fatty acid metabolism > citrate shuttle > MPC pyruvate carrier complex

Genes assigned to this bin (1):
- LOC101252040 (mitochondrial pyruvate carrier 4)
